Carbon fixation in photosynthetic organisms - Candidatus Kuenenia stuttgartensis
KEGG pathway kst00710
Organism: Candidatus Kuenenia stuttgartensis (Prokaryotes > Bacteria > Planctomycetota > Kuenenia)
Derived from the reference map by orthology, which does not show that the pathway is active here.
Only part of this genome's gene assignments is listed here.
Class: Metabolism > Energy metabolism

CAM (Crassulacean acid metabolism), dark (module M00168, complete in this genome)
1. Phosphoenolpyruvate + CO2 => Oxaloacetate. Orthophosphate + Oxaloacetate <=> H2O + Phosphoenolpyruvate + CO2 (R00345, EC 4.1.1.31). Catalysed by phosphoenolpyruvate carboxylase: KSMBR1_1820.
2. Oxaloacetate => (S)-Malate. (S)-Malate + NAD+ <=> Oxaloacetate + NADH + H+ (R00342, EC 1.1.1.37). Catalysed by malate dehydrogenase: mdh (KSMBR1_3373).

Reductive pentose phosphate cycle (Calvin cycle) (module M00165, partly present)
1. CO2 + D-Ribulose 1,5-bisphosphate => 3-Phospho-D-glycerate. Reaction R00024.
2. 3-Phospho-D-glycerate => 3-Phospho-D-glyceroyl phosphate. ATP + 3-Phospho-D-glycerate <=> ADP + 3-Phospho-D-glyceroyl phosphate (R01512, EC 2.7.2.3). Catalysed by phosphoglycerate kinase: pgk (KSMBR1_1404).
3. 3-Phospho-D-glyceroyl phosphate => D-Glyceraldehyde 3-phosphate. D-Glyceraldehyde 3-phosphate + Orthophosphate + NAD+ <=> 3-Phospho-D-glyceroyl phosphate + NADH + H+ (R01061, EC 1.2.1.12). Catalysed by glyceraldehyde 3-phosphate dehydrogenase (phosphorylating): gap (KSMBR1_1403).
4. D-Glyceraldehyde 3-phosphate <=> Glycerone phosphate (R01015, EC 5.3.1.1). Catalysed by triosephosphate isomerase (TIM): tpiA (KSMBR1_0356).
5. D-Glyceraldehyde 3-phosphate + Glycerone phosphate => D-Fructose 1,6-bisphosphate. D-Fructose 1,6-bisphosphate <=> Glycerone phosphate + D-Glyceraldehyde 3-phosphate (R01068, EC 4.1.2.13). Catalysed by fructose-bisphosphate aldolase, class II: fba_2 (KSMBR1_1274).
6. D-Fructose 1,6-bisphosphate => D-Fructose 6-phosphate. D-Fructose 1,6-bisphosphate + H2O <=> D-Fructose 6-phosphate + Orthophosphate (R00762, EC 3.1.3.11). Catalysed by fructose-1,6-bisphosphatase I: fbp (KSMBR1_1273).
7. D-Fructose 6-phosphate + D-Glyceraldehyde 3-phosphate <=> D-Erythrose 4-phosphate + D-Xylulose 5-phosphate (R01067, EC 2.2.1.1). Catalysed by transketolase: tkt (KSMBR1_1753), KSMBR1_2299, dxs_2 (KSMBR1_2300), tktA (KSMBR1_3967).
8. D-Erythrose 4-phosphate + Glycerone phosphate => Sedoheptulose 1,7-bisphosphate. Sedoheptulose 1,7-bisphosphate <=> Glycerone phosphate + D-Erythrose 4-phosphate (R01829, EC 4.1.2.13). Catalysed by fructose-bisphosphate aldolase, class II: fba_2.
9. From the product of step 7: D-Erythrose 4-phosphate + D-Fructose 6-phosphate => Sedoheptulose 7-phosphate + D-Glyceraldehyde 3-phosphate. Sedoheptulose 7-phosphate + D-Glyceraldehyde 3-phosphate <=> D-Erythrose 4-phosphate + D-Fructose 6-phosphate (R08575, EC 2.2.1.2). Catalysed by transaldolase: fsaA (KSMBR1_2523), talB (KSMBR1_2585), fsaA (KSMBR1_3948), talA (KSMBR1_3964).
10. From the product of step 8: Sedoheptulose 1,7-bisphosphate => Sedoheptulose 7-phosphate. Reaction R01845.
11. Sedoheptulose 7-phosphate + D-Glyceraldehyde 3-phosphate <=> D-Ribose 5-phosphate + D-Xylulose 5-phosphate (R01641, EC 2.2.1.1). Catalysed by transketolase: tkt, KSMBR1_2299, dxs_2, tktA.
12. D-Ribose 5-phosphate <=> D-Ribulose 5-phosphate (R01056, EC 5.3.1.6). Catalysed by ribose 5-phosphate isomerase B: rpiB (KSMBR1_0094), rpiB (KSMBR1_1350).
13. From the product of step 11: D-Xylulose 5-phosphate => D-Ribulose 5-phosphate. D-Ribulose 5-phosphate <=> D-Xylulose 5-phosphate (R01529, EC 5.1.3.1). Catalysed by ribulose-phosphate 3-epimerase: rpe (KSMBR1_1405).
14. D-Ribulose 5-phosphate => D-Ribulose 1,5-bisphosphate. Reaction R01523.

Further reactions
Pyruvate => Phosphoenolpyruvate. ATP + Pyruvate + Orthophosphate <=> AMP + Phosphoenolpyruvate + Diphosphate (R00206, EC 2.7.9.1). Catalysed by pyruvate, orthophosphate dikinase: ppsA (KSMBR1_2838).
Oxaloacetate => Phosphoenolpyruvate. ATP + Oxaloacetate <=> ADP + Phosphoenolpyruvate + CO2 (R00341, EC 4.1.1.49). Catalysed by phosphoenolpyruvate carboxykinase (ATP): pckA (KSMBR1_0270).

Modules complete in this genome
CAM (Crassulacean acid metabolism), dark (M00168)
